Organism: Eucalyptus grandis
Source: MapMan bin assignment (PLAZA 5.0)

Genes assigned to this bin (2):
- LOC104419982 (galactoside 2-alpha-L-fucosyltransferase)
- LOC104433435 (galactoside 2-alpha-L-fucosyltransferase)

MapMan bin: Cell wall organisation > hemicellulose > xyloglucan > biosynthesis > 1,2-alpha-fucosyltransferase (FUT)
Identifier: 21.2.1.1.4
Parent bin: Cell wall organisation > hemicellulose > xyloglucan > biosynthesis
